N-acetylneuraminate degradation in Bacillus methanolicus PB1

Class: Amino-sugar metabolism. Proteins placed by automatic annotation (unreviewed entries).

Sub-pathway: D-fructose 6-phosphate from N-acetylneuraminate
Step 5 of 5: glucosamine-6-phosphate deaminase (EC 3.5.99.6). Genes: nagB (PB1_09472, I3E259)
  alpha-D-glucosamine 6-phosphate + H2O = beta-D-fructose 6-phosphate + NH4(+) [RHEA:12172]
